L-lysine degradation via saccharopine pathway in Allobacillus salarius

Class: Amino-acid degradation. Proteins placed by automatic annotation (unreviewed entries).

Sub-pathway: glutaryl-CoA from L-lysine
Step 6 of 6: dihydrolipoyllysine-residue succinyltransferase (EC 2.3.1.61). Genes: odhB (FPQ13_05290, A0A556PNL0)
  N(6)-[(R)-dihydrolipoyl]-L-lysyl-[protein] + succinyl-CoA = N(6)-[(R)-S(8)-succinyldihydrolipoyl]-L-lysyl-[protein] + CoA [RHEA:15213]
